Organism: Corynebacterium sphenisci DSM 44792. Proteins placed by automatic annotation (unreviewed entries).

Other members. Genes: CSPHI_07925 (A0A1L7CYV5)

Pathway: phytoene biosynthesis (carotenoid biosynthesis) in Corynebacterium sphenisci DSM 44792.
